Organism: Wielerella bovis 08LB461, genome GCF_022354425.1 (Betaproteobacteria); 5 of 9 orthologous groups of one pathway present.

- NadB, Aspartate oxidase (COG0029; EC 1.4.3.16): MIS33_RS02775 (WP_249444542.1, 542 aa)
- PncB, Nicotinate phosphoribosyltransferase (COG1488; EC 6.3.4.21): MIS33_RS04470 (WP_249447725.1, 399 aa)
- NadD, Nicotinate mononucleotide adenylyltransferase (COG1057; EC 2.7.7.18): MIS33_RS11300 (WP_249446891.1, 200 aa)
- NadE, NAD+ synthase (COG0171; EC 6.3.1.5): MIS33_RS10930 (WP_249447743.1, 264 aa)
- PncC, Nicotinamide mononucleotide deamidase (COG1546; EC 3.5.1.42): MIS33_RS09225 (WP_249442247.1, 159 aa)
Not found in this genome: NadA (COG0379), NadC (COG0157), NadR (COG1056), NadR3 (COG3172)

Pathway or system: NAD biosynthesis.
